Exchange and demand reactions in Corynebacterium appendicis CIP 107643 DSM 44531
Subsystem of EMBL GEMs Corynebacterium appendicis CIP 107643 DSM 44531, a genome-scale metabolic model of Corynebacterium appendicis CIP 107643 DSM 44531. It holds 94 reactions.

Boundary reactions, extracellular space, both ways: D-Glucose; H2O; H+; 2-Phosphoglycolate; L-Leucine; L-Alanine; Chloride; 4-Aminobutanoate; Acetaldehyde; N-Acetyl-D-glucosamine; Acetate; Choline; Phosphate; Acetyl-cystine-bimane; Ammonium; D-Alanyl-D-alanine; D-Alanine; L-Glutamine; L-Serine; Maltose; Amylose (n=300 repeat units, alpha-1,4-glc); Ornithine; L-Aspartate; Potassium; L-Proline; Beta-Alanine; Bimane; Calcium; Magnesium; Mn2+; Co2+; Zinc; Formate; Cold adapted KDO(2)-lipid (A); CO2; Cu2+; Cu+; O2; L-Glutamate; Cytidine; Diacetyl; Decanoate (n-C10:0); D-Galacturonate; Hexadecenoate (n-C16:1); Ethanolamine; Formaldehyde; Fe2+; Enterochelin; Fe-enterobactin; Folate; D-Fructose; Sn-Glycero-3-phosphoethanolamine; D-Galactose; Reduced glutathione; D-Glucuronate; D-Glutamate; Glycine betaine; Glycolate; Glycogen (n=1500 repeat units) (glc alpha 1,4/6 glc); Guanine; Hydrogen sulfide; Protoheme; L-Histidine; Hypoxanthine; Hexanoate (n-C6:0); Taurine; L-Isoleucine; L-Lactate; Maltoheptaose; L-Methionine; NMN; Nitrite; UMP; Nitrate; Undecaprenyl diphosphate galactose-rhamnose-mannose-abequose-acetyl; Octanoate (n-C8:0); Phthiocerol dimycocerosate A (Mtb); Phosphoenolpyruvate; Propionate (n-C3:0); Putrescine; Sulfate; L-Valine; Spermidine; Urea; D-Ribose; Salmochelin-S4-Fe-III; Salmochelin-S4; Shikimate; Sulfur; Trehalose; Uracil; Vanillate.

Boundary reactions, cytosol, leaves the system: 4-Hydroxy-benzyl alcohol; Siroheme.